Sulfur metabolism - Pseudosulfitobacter sp. DSM 107133
KEGG pathway psdm00920
Organism: Pseudosulfitobacter sp. DSM 107133
The steps and any description are KEGG's general ones. This genome's genes are matched to them by orthology.
Only part of this genome's gene assignments is listed here.
Class: Metabolism > Energy metabolism

Sulfur is an essential element for life and the metabolism of organic sulfur compounds plays an important role in the global sulfur cycle. Sulfur occurs in various oxidation states ranging from +6 in sulfate to -2 in sulfide (H2S). Sulfate reduction can occur in both an energy consuming assimilatory pathway and an energy producing dissimilatory pathway. The assimilatory pathway, which is found in a wide range of organisms, produces reduced sulfur compounds for the biosynthesis of S-containing amino acids and does not lead to direct excretion of sulfide. In the dissimilatory pathway, which is restricted to obligatory anaerobic bacterial and archaeal lineages, sulfate (or sulfur) is the terminal electron acceptor of the respiratory chain producing large quantities of inorganic sulfide. Both pathways start from the activation of sulfate by reaction with ATP to form adenylyl sulfate (APS). In the assimilatory pathway APS is converted to 3'-phosphoadenylyl sulfate (PAPS) and then reduced to sulfite, and sulfite is further reduced to sulfide by the assimilatory sulfite reductase. In the dissimilatory pathway APS is directly reduced to sulfite, and sulfite is further reduced to sulfide by the dissimilatory sulfite reductase. The capacity for oxidation of sulfur is quite widespread among bacteria and archaea, comprising phototrophs and chemolithoautotrophs. The SOX (sulfur-oxidation) system is a well-known sulfur oxidation pathway and is found in both photosynthetic and non-photosynthetic sulfur-oxidizing bacteria. Green sulfur bacteria and purple sulfur bacteria carry out anoxygenic photosynthesis with reduced sulfur compounds such as sulfide and elemental sulfur, as well as thiosulfate (in some species with the SOX system), as the electron donor for photoautotrophic growth. In some chemolithoautotrophic sulfur oxidizers (such as Thiobacillus denitrificans), it has been suggested that dissimilatory sulfur reduction enzymes operate in the reverse direction, forming a sulfur oxidation pathway from sulfite to APS and then to sulfate.

Dimethylsulfoniopropionate (DMSP) degradation, demethylation pathway, DMSP => methanethiol (module M00990, partly present):
1) S,S-Dimethyl-beta-propiothetin => 3-(Methylthio)propanoate. Reaction R10333.
2) 3-(Methylthio)propanoate => 3-(Methylthio)propanoyl-CoA. Reaction R10820.
3) 3-(Methylthio)propanoyl-CoA => 3-(Methylthio)acryloyl-CoA. 3-(Methylthio)propanoyl-CoA + Acceptor <=> 3-(Methylthio)acryloyl-CoA + Reduced acceptor (R11130, EC 1.3.99.41). Catalysed by 3-(methylsulfanyl)propanoyl-CoA dehydrogenase: dmdC_1 (DSM107133_02753).
4) 3-(Methylthio)acryloyl-CoA => Methanethiol + Acetaldehyde. 3-(Methylthio)acryloyl-CoA + 2 H2O <=> Acetaldehyde + Methanethiol + CoA + CO2 (R10936, EC 4.2.1.155). Catalysed by (methylthio)acryloyl-CoA hydratase: dmdD_2 (DSM107133_04197).

Further reactions:
  Sulfate <=> Adenylyl sulfate. ATP + Sulfate <=> Diphosphate + Adenylyl sulfate (R00529, EC 2.7.7.4). Catalysed by sulfate adenylyltransferase: sat/cysC (DSM107133_02807).
  L-Serine => O-Acetyl-L-serine. L-Serine + Acetyl-CoA <=> O-Acetyl-L-serine + CoA (R00586, EC 2.3.1.30). Catalysed by serine O-acetyltransferase: cysE (DSM107133_01580).
